Organism: Paraburkholderia aromaticivorans. Proteins placed by automatic annotation (unreviewed entries).

Sub-pathway: iminoaspartate from L-aspartate (dehydrogenase route)
Step 1 of 1: aspartate dehydrogenase (EC 1.4.1.21). Genes: nadX (CJU94_28350, A0A248VSM8)
  L-aspartate + NADP(+) + H2O = oxaloacetate + NH4(+) + NADPH + H(+) [RHEA:11784]
  L-aspartate + NAD(+) + H2O = oxaloacetate + NH4(+) + NADH + H(+) [RHEA:11788]

Sub-pathway: iminoaspartate from L-aspartate (oxidase route)
Step 1 of 1: L-aspartate oxidase (EC 1.4.3.16). Genes: CJU94_09215 (A0A248VH26)
  L-aspartate + O2 = iminosuccinate + H2O2 [RHEA:25876]

Sub-pathway: nicotinate D-ribonucleotide from nicotinate
Step 1 of 1: nicotinate phosphoribosyltransferase (EC 6.3.4.21). Genes: pncB (CJU94_10275, A0A248VHR8)
  5-phospho-alpha-D-ribose 1-diphosphate + nicotinate + ATP + H2O = nicotinate beta-D-ribonucleotide + ADP + phosphate + diphosphate [RHEA:36163]

Sub-pathway: quinolinate from L-kynurenine
Step 2 of 3: kynureninase (EC 3.7.1.3). Genes: kynU (CJU94_08805, A0A248VH14)
  L-kynurenine + H2O = anthranilate + L-alanine + H(+) [RHEA:16813]
  3-hydroxy-L-kynurenine + H2O = 3-hydroxyanthranilate + L-alanine + H(+) [RHEA:25143]

Sub-pathway: quinolinate from iminoaspartate
Step 1 of 1: quinolinate synthase (EC 2.5.1.72). Genes: nadA (CJU94_09205, A0A248VH23)
  iminosuccinate + dihydroxyacetone phosphate = quinolinate + phosphate + 2 H2O + H(+) [RHEA:25888]

Sub-pathway: nicotinate D-ribonucleotide from quinolinate
Step 1 of 1: nicotinate-nucleotide diphosphorylase (carboxylating) (EC 2.4.2.19). Genes: CJU94_09210 (A0A248VH36)
  nicotinate beta-D-ribonucleotide + CO2 + diphosphate = quinolinate + 5-phospho-alpha-D-ribose 1-diphosphate + 2 H(+) [RHEA:12733]

Sub-pathway: deamido-NAD(+) from nicotinate D-ribonucleotide
Step 1 of 1: nicotinate-nucleotide adenylyltransferase (EC 2.7.7.18). Genes: nadD (CJU94_18775, A0A248VNQ3)
  nicotinate beta-D-ribonucleotide + ATP + H(+) = deamido-NAD(+) + diphosphate [RHEA:22860]

Sub-pathway: NAD(+) from deamido-NAD(+) (L-Gln route)
Step 1 of 1: NAD(+) synthase (glutamine-hydrolyzing) (EC 6.3.5.1). Genes: nadE (CJU94_00040, A0A248VCB0)
  deamido-NAD(+) + L-glutamine + ATP + H2O = L-glutamate + AMP + diphosphate + NAD(+) + H(+) [RHEA:24384]

Sub-pathway: NAD(+) from deamido-NAD(+) (ammonia route)
Step 1 of 1: NAD(+) synthase (EC 6.3.1.5). Genes: nadE (CJU94_20300, A0A248VNM5)
  deamido-NAD(+) + NH4(+) + ATP = AMP + diphosphate + NAD(+) + H(+) [RHEA:21188]

Pathway: NAD(+) biosynthesis (cofactor biosynthesis) in Paraburkholderia aromaticivorans.
